Purine and Pyrimidine Biosynthesis in Nocardia otitidiscaviarum NBRC 14405
Subsystem of EMBL GEMs Nocardia otitidiscaviarum NBRC 14405, a genome-scale metabolic model of Nocardia otitidiscaviarum NBRC 14405. It holds 21 reactions and 28 genes.
The model file names no subsystems; reactions are grouped by the subsystem or pathway that their identifiers have in BiGG, VMH, KEGG or MetaCyc, so a group may be only a fragment of its pathway.

reaction | equation | compartment | EC | gene rule | PMID
Adenylosuccinate synthase | L-Aspartate + GTP + IMP → N6-(1,2-Dicarboxyethyl)-AMP + GDP + 2 H+ + Phosphate | cytosol | 6.3.4.4 | FOH10_RS33305 or WP_039815008.1 | -
Adenylsuccinate lyase | N6-(1,2-Dicarboxyethyl)-AMP ⇌ AMP + Fumarate | cytosol | 4.3.2.2 | WP_039809246.1 | -
Adenylosuccinate lyase | (S)-2-[5-Amino-1-(5-phospho-D-ribosyl)imidazole-4-carboxamido]succinate ⇌ 5-Amino-1-(5-Phospho-D-ribosyl)imidazole-4-carboxamide + Fumarate | cytosol | 4.3.2.2 | WP_039809246.1 | -
Phosphoribosylaminoimidazolecarboxamide formyltransferase | 10-Formyltetrahydrofolate + 5-Amino-1-(5-Phospho-D-ribosyl)imidazole-4-carboxamide ⇌ 5-Formamido-1-(5-phospho-D-ribosyl)imidazole-4-carboxamide + 5,6,7,8-Tetrahydrofolate | cytosol | 2.1.2.3 | WP_039817166.1 | -
IMP cyclohydrolase | H2O + IMP ⇌ 5-Formamido-1-(5-phospho-D-ribosyl)imidazole-4-carboxamide | cytosol | 3.5.4.10 | WP_039817166.1 | -
Phosphoribosylglycinamide formyltransferase | 10-Formyltetrahydrofolate + N1-(5-Phospho-D-ribosyl)glycinamide ⇌ N2-Formyl-N1-(5-phospho-D-ribosyl)glycinamide + H+ + 5,6,7,8-Tetrahydrofolate | cytosol | 2.1.2.2 | WP_029931148.1 | -
Phosphoribosylformylglycinamidine synthase | ATP + N2-Formyl-N1-(5-phospho-D-ribosyl)glycinamide + L-Glutamine + H2O → ADP + 2-(Formamido)-N1-(5-phospho-D-ribosyl)acetamidine + L-Glutamate + H+ + Phosphate | cytosol | 6.3.5.3 | WP_039809259.1 and WP_039809278.1 | -
Phosphoribosylaminoimidazole synthase | ATP + 2-(Formamido)-N1-(5-phospho-D-ribosyl)acetamidine → ADP + 5-amino-1-(5-phospho-D-ribosyl)imidazole + 2 H+ + Phosphate | cytosol | 6.3.3.1 | purM | -
Aspartate carbamoyltransferase | L-Aspartate + Carbamoyl phosphate → N-Carbamoyl-L-aspartate + H+ + Phosphate | cytosol | 2.1.3.2 | WP_039814993.1 | -
Dihydroorotase | (S)-Dihydroorotate + H2O ⇌ N-Carbamoyl-L-aspartate + H+ | cytosol | 3.5.2.3 | WP_039811158.1 or WP_051037410.1 | -
CTP synthase (glutamine) | ATP + L-Glutamine + H2O + UTP → ADP + CTP + L-Glutamate + 2 H+ + Phosphate | cytosol | 6.3.4.2 | WP_039813021.1 | -
Dihydoorotic acid dehydrogenase (quinone8) | (S)-Dihydroorotate + Ubiquinone-8 → Orotate + Ubiquinol-8 | cytosol | - | WP_039814412.1 | -
Orotate phosphoribosyltransferase | Orotidine 5'-phosphate + Diphosphate ⇌ Orotate + 5-Phospho-alpha-D-ribose 1-diphosphate | cytosol | 2.4.2.10 | pyrE | -
Glutamine phosphoribosyldiphosphate amidotransferase | L-Glutamine + H2O + 5-Phospho-alpha-D-ribose 1-diphosphate → L-Glutamate + Diphosphate + 5-Phospho-beta-D-ribosylamine | cytosol | 2.4.2.14 | purF or WP_039812894.1 | -
Phosphoribosylglycinamide synthase | ATP + Glycine + 5-Phospho-beta-D-ribosylamine ⇌ ADP + N1-(5-Phospho-D-ribosyl)glycinamide + H+ + Phosphate | cytosol | 6.3.4.13 | WP_039809243.1 | -
Dihydroorotic acid (menaquinone-8) | (S)-Dihydroorotate + Menaquinone 8 → Menaquinol 8 + Orotate | cytosol | - | WP_039814412.1 | -
IMP dehydrogenase | H2O + IMP + NAD+ → H+ + NADH + Xanthosine 5'-phosphate | cytosol | 1.1.1.205 | FOH10_RS03165 or WP_039819272.1 or WP_063821600.1 or (FOH10_RS26155 and WP_039810095.1 and WP_039813420.1) | -
GMP synthase | ATP + Ammonium + Xanthosine 5'-phosphate → AMP + GMP + 2 H+ + Diphosphate | cytosol | 6.3.5.2 | WP_039812148.1 | -
GMP synthase | ATP + L-Glutamine + H2O + Xanthosine 5'-phosphate → AMP + L-Glutamate + GMP + 2 H+ + Diphosphate | cytosol | 6.3.5.2 | guaA or WP_039812148.1 | -
Orotidine-5'-phosphate decarboxylase | H+ + Orotidine 5'-phosphate → CO2 + UMP | cytosol | 4.1.1.23 | WP_039814988.1 or WP_085996529.1 | -
Phosphoribosylaminoimidazolesuccinocarboxamide synthase | 5-amino-1-(5-phospho-D-ribosyl)imidazole-4-carboxylate + L-Aspartate + ATP → (S)-2-[5-Amino-1-(5-phospho-D-ribosyl)imidazole-4-carboxamido]succinate + ADP + H+ + Phosphate | cytosol | 6.3.2.6 | WP_081592297.1 | -